A KEGG organism pathway
Organism: Hydra vulgaris (swiftwater hydra) (Eukaryotes > Animals > other Eumetazoa > Cnidarians)
Derived from the reference map by orthology, which does not show that the pathway is active here.

Reaction sequence 1 (genes listed for only part of it)
1) L-Methionine => S-Adenosyl-L-methionine. Orthophosphate + Diphosphate + S-Adenosyl-L-methionine <=> ATP + L-Methionine + H2O (R00177, EC 2.5.1.6). Catalysed by S-adenosylmethionine synthetase: LOC100199441 (100199441), LOC105844888 (105844888).
2) S-Adenosyl-L-methionine => S-Adenosylmethioninamine. S-Adenosyl-L-methionine + H+ <=> S-Adenosylmethioninamine + CO2 (R00178, EC 4.1.1.50). Catalysed by S-adenosylmethionine decarboxylase: LOC100209741 (100209741).
3) S-Adenosylmethioninamine => 5'-Methylthioadenosine. S-Adenosylmethioninamine + Putrescine <=> 5'-Methylthioadenosine + Spermidine (R01920, EC 2.5.1.16). Catalysed by spermidine synthase: LOC100215302 (100215302).
4) 5'-Methylthioadenosine => 5-Methylthio-D-ribose. Reaction R01401. No gene is listed for this step.
5) 5-Methylthio-D-ribose => S-Methyl-5-thio-D-ribose 1-phosphate. Reaction R04143. No gene is listed for this step.
  Alternative to steps 4-5: 5'-Methylthioadenosine => S-Methyl-5-thio-D-ribose 1-phosphate. 5'-Methylthioadenosine + Orthophosphate <=> Adenine + S-Methyl-5-thio-D-ribose 1-phosphate (R01402, EC 2.4.2.28). Catalysed by 5'-methylthioadenosine phosphorylase: LOC100198432 (100198432).
6) S-Methyl-5-thio-D-ribose 1-phosphate <=> S-Methyl-5-thio-D-ribulose 1-phosphate (R04420, EC 5.3.1.23). Catalysed by methylthioribose-1-phosphate isomerase: LOC105845558 (105845558).
7) S-Methyl-5-thio-D-ribulose 1-phosphate => 2,3-Diketo-5-methylthiopentyl-1-phosphate. S-Methyl-5-thio-D-ribulose 1-phosphate <=> 2,3-Diketo-5-methylthiopentyl-1-phosphate + H2O (R07392, EC 4.2.1.109). Catalysed by methylthioribulose-1-phosphate dehydratase: LOC100202452 (100202452).
8) 2,3-Diketo-5-methylthiopentyl-1-phosphate => 2-Hydroxy-3-keto-5-methylthiopentenyl-1-phosphate. Reaction R07393. No gene is listed for this step.
9) 2-Hydroxy-3-keto-5-methylthiopentenyl-1-phosphate => 1,2-Dihydroxy-5-(methylthio)pent-1-en-3-one. Reaction R07394. No gene is listed for this step.
  Alternative to steps 8-9: 2,3-Diketo-5-methylthiopentyl-1-phosphate => 1,2-Dihydroxy-5-(methylthio)pent-1-en-3-one. 2,3-Diketo-5-methylthiopentyl-1-phosphate + H2O <=> 1,2-Dihydroxy-5-(methylthio)pent-1-en-3-one + Orthophosphate (R07395, EC 3.1.3.77). Catalysed by enolase-phosphatase E1: LOC101235186 (101235186).
10) 1,2-Dihydroxy-5-(methylthio)pent-1-en-3-one => 4-Methylthio-2-oxobutanoic acid. 1,2-Dihydroxy-5-(methylthio)pent-1-en-3-one + Oxygen <=> 4-Methylthio-2-oxobutanoic acid + Formate (R07364, EC 1.13.11.54). Catalysed by 1,2-dihydroxy-3-keto-5-methylthiopentene dioxygenase: LOC100208060 (100208060).
11) 4-Methylthio-2-oxobutanoic acid => L-Methionine. 4-Methylthio-2-oxobutanoic acid + L-Glutamate <=> L-Methionine + 2-Oxoglutarate (R07396, EC 2.6.1.5). Catalysed by tyrosine aminotransferase: LOC100204677 (100204677).

Reaction sequence 2
1) L-Methionine => S-Adenosyl-L-methionine. Reaction R00177 (LOC100199441, LOC105844888), as in step 1 of reaction sequence 1.
2) S-Adenosyl-L-methionine => S-Adenosyl-L-homocysteine. S-Adenosyl-L-methionine + DNA cytosine <=> S-Adenosyl-L-homocysteine + 5-Methylcytosine in DNA (R04858, EC 2.1.1.37). Catalysed by DNA (cytosine-5)-methyltransferase 1: LOC100202736 (100202736); DNA (cytosine-5)-methyltransferase 3: LOC100209870 (100209870).
3) S-Adenosyl-L-homocysteine => L-Homocysteine. S-Adenosyl-L-homocysteine + H2O <=> Adenosine + L-Homocysteine (R00192, EC 3.13.2.1). Catalysed by adenosylhomocysteinase: LOC100198914 (100198914), LOC100203841 (100203841).
4) L-Serine + L-Homocysteine => L-Cystathionine. L-Serine + L-Homocysteine <=> L-Cystathionine + H2O (R01290, EC 4.2.1.22). Catalysed by cystathionine beta-synthase: LOC100207380 (100207380), LOC100209141 (100209141).

Further reactions
  L-Cystathionine => L-Homocysteine. L-Cystathionine + H2O <=> L-Homocysteine + Ammonia + Pyruvate (R01286, EC 4.4.1.13). Catalysed by kynurenine---oxoglutarate transaminase / cysteine-S-conjugate beta-lyase / glutamine---phenylpyruvate transaminase: LOC100208716 (100208716).
  L-Homocysteine => L-Methionine. 5-Methyltetrahydrofolate + L-Homocysteine <=> Tetrahydrofolate + L-Methionine (R00946, EC 2.1.1.13). Catalysed by 5-methyltetrahydrofolate--homocysteine methyltransferase: LOC100204966 (100204966).
  L-Cystathionine <=> L-Cysteine. L-Cystathionine + H2O <=> L-Cysteine + Ammonia + 2-Oxobutanoate (R01001, EC 4.4.1.1). Catalysed by cystathionine gamma-lyase: LOC100214967 (100214967).
  S-Adenosyl-L-methionine => S-Adenosyl-L-homocysteine. S-Adenosyl-L-methionine + Glycine <=> S-Adenosyl-L-homocysteine + Sarcosine (R00367, EC 2.1.1.20). Catalysed by glycine N-methyltransferase: LOC100206590 (100206590).
  1,2-Dihydroxy-5-(methylthio)pent-1-en-3-one => 3-(Methylthio)propanoate. 1,2-Dihydroxy-5-(methylthio)pent-1-en-3-one + Oxygen <=> 3-(Methylthio)propanoate + Formate + CO (R07363, EC 1.13.11.53). Catalysed by 1,2-dihydroxy-3-keto-5-methylthiopentene dioxygenase: LOC100208060.
  L-Homocysteine => L-Methionine. Betaine + L-Homocysteine <=> N,N-Dimethylglycine + L-Methionine (R02821, EC 2.1.1.5). Catalysed by betaine-homocysteine S-methyltransferase: LOC100206048 (100206048).
  2-Oxobutanoate <=> (S)-2-Aminobutanoate. (S)-2-Aminobutanoate + 2-Oxoglutarate <=> 2-Oxobutanoate + L-Glutamate (R10991, EC 2.6.1.42). Catalysed by branched-chain amino acid aminotransferase: LOC100208081 (100208081).
  (S)-2-Aminobutanoate => gamma-L-Glutamyl-L-2-aminobutyrate. ATP + L-Glutamate + (S)-2-Aminobutanoate <=> ADP + Orthophosphate + gamma-L-Glutamyl-L-2-aminobutyrate (R10993, EC 6.3.2.2). Catalysed by glutamate---cysteine ligase catalytic subunit: LOC100199320 (100199320), LOC100209717 (100209717); glutamate---cysteine ligase regulatory subunit: LOC100207837 (100207837), LOC101236611 (101236611).
  gamma-L-Glutamyl-L-2-aminobutyrate => Ophthalmate. ATP + gamma-L-Glutamyl-L-2-aminobutyrate + Glycine <=> ADP + Orthophosphate + Ophthalmate (R10994, EC 6.3.2.3). Catalysed by glutathione synthase: LOC100202655 (100202655).
  2-Oxobutanoate <=> (S)-2-Aminobutanoate. L-Alanine + 2-Oxobutanoate <=> Pyruvate + (S)-2-Aminobutanoate (R10992, EC 2.6.1.44). Catalysed by alanine-glyoxylate transaminase / (R)-3-amino-2-methylpropionate-pyruvate transaminase: LOC100197706 (100197706).
  L-Cysteine <=> Pyruvate. L-Cysteine + H2O <=> Hydrogen sulfide + Pyruvate + Ammonia (R00782, EC 4.4.1.1, 4.4.1.13). Catalysed by kynurenine---oxoglutarate transaminase / cysteine-S-conjugate beta-lyase / glutamine---phenylpyruvate transaminase: LOC100208716; cystathionine gamma-lyase: LOC100214967.
  L-Cysteine => 3-Sulfino-L-alanine. L-Cysteine + Oxygen <=> 3-Sulfino-L-alanine (R00893, EC 1.13.11.20). Catalysed by cysteine dioxygenase: LOC100200077 (100200077), LOC100204586 (100204586), LOC100215369 (100215369).
  3-Sulfino-L-alanine => 3-Sulfinylpyruvate. 3-Sulfino-L-alanine + 2-Oxoglutarate <=> 3-Sulfinylpyruvate + L-Glutamate (R02619, EC 2.6.1.1). Catalysed by aspartate aminotransferase, cytoplasmic: LOC100198597 (100198597); aspartate aminotransferase, mitochondrial: LOC100211833 (100211833).
  L-Cysteine <=> Mercaptopyruvate. L-Cysteine + 2-Oxoglutarate <=> Mercaptopyruvate + L-Glutamate (R00895, EC 2.6.1.3). Catalysed by cysteine transaminase: LOC100208174 (100208174).
  Mercaptopyruvate => Pyruvate. Mercaptopyruvate + Thioredoxin <=> Hydrogen sulfide + Pyruvate + Thioredoxin disulfide (R03105, EC 2.8.1.2). Catalysed by thiosulfate/3-mercaptopyruvate sulfurtransferase: LOC100198464 (100198464).
  L-Cysteine <=> Mercaptopyruvate. L-Cysteine + 2-Oxoglutarate <=> Mercaptopyruvate + Glutamate (R00896, EC 2.6.1.1). Catalysed by aspartate aminotransferase, cytoplasmic: LOC100198597; aspartate aminotransferase, mitochondrial: LOC100211833.
  L-Cysteate <=> 3-Sulfopyruvate. L-Cysteate + 2-Oxoglutarate <=> 3-Sulfopyruvate + L-Glutamate (R02433, EC 2.6.1.1). Catalysed by aspartate aminotransferase, cytoplasmic: LOC100198597; aspartate aminotransferase, mitochondrial: LOC100211833.
  L-Cystine => Thiocysteine. L-Cystine + H2O <=> Pyruvate + Ammonia + Thiocysteine (R02408, EC 4.4.1.1, 4.4.1.13). Catalysed by kynurenine---oxoglutarate transaminase / cysteine-S-conjugate beta-lyase / glutamine---phenylpyruvate transaminase: LOC100208716; cystathionine gamma-lyase: LOC100214967.
  L-Serine => Dehydroalanine. L-Serine <=> Dehydroalanine + H2O (R00590, EC 4.3.1.17). Catalysed by L-serine/L-threonine ammonia-lyase: LOC100215042 (100215042).
  O-Phospho-L-serine <=> 3-Phosphonooxypyruvate. O-Phospho-L-serine + 2-Oxoglutarate <=> 3-Phosphonooxypyruvate + L-Glutamate (R04173, EC 2.6.1.52). Catalysed by phosphoserine aminotransferase: LOC100206187 (100206187).
  3-Phosphonooxypyruvate <=> 3-Phospho-D-glycerate. 3-Phospho-D-glycerate + NAD+ <=> 3-Phosphonooxypyruvate + NADH + H+ (R01513, EC 1.1.1.95). Catalysed by D-3-phosphoglycerate dehydrogenase / 2-oxoglutarate reductase: LOC100200310 (100200310).
  (2R)-3-Sulfolactate <=> 3-Sulfopyruvate. (2R)-3-Sulfolactate + NAD+ <=> 3-Sulfopyruvate + NADH + H+ (R07136, EC 1.1.1.37). Catalysed by malate dehydrogenase: LOC100208718 (100208718); malate dehydrogenase: LOC100210170 (100210170).

Compounds on the reference map, across all species
S-Adenosyl-L-methionine; S-Adenosyl-L-homocysteine; Pyruvate; L-Alanine; L-Aspartate; Glutathione; Sulfate; L-Serine; L-Methionine; Sulfite; L-Cysteine; 2-Oxobutanoate; L-Homocysteine; 5'-Methylthioadenosine; 3-Phospho-D-glycerate; L-Homoserine; Hydrogen sulfide; Methanethiol; L-Aspartate 4-semialdehyde; L-Cystine; L-Cysteate; 3-Sulfino-L-alanine; D-Cysteine; Mercaptopyruvate; O-Acetyl-L-serine; O-Phospho-L-serine; O-Acetyl-L-homoserine; O-Succinyl-L-homoserine; S-Adenosylmethioninamine; 4-Methylthio-2-oxobutanoic acid; 1-Aminocyclopropane-1-carboxylate; L-Homocystine; Thiocysteine; Dehydroalanine; L-Cystathionine; (S)-2-Aminobutanoate; L-Methionine S-oxide; 4-Phospho-L-aspartate; 5-Methylthio-D-ribose; N-Formylmethionine; 3-Phosphonooxypyruvate; S-Inosyl-L-homocysteine; S-Ribosyl-L-homocysteine; S-Methyl-5-thio-D-ribose 1-phosphate; S-Methyl-5-thio-D-ribulose 1-phosphate; Nicotianamine; Aminoacyl-L-methionine; S-Glutathionyl-L-cysteine; 3-Sulfinylpyruvate; 3-Sulfopyruvate; 3-Mercaptolactate; S-Sulfo-L-cysteine; Ethylene; 3-(Methylthio)propanoate; Sulfur dioxide; 1-Deoxy-D-xylulose 5-phosphate; HSO3-; (S)-3-Sulfolactate; (2R)-3-Sulfolactate; 1,2-Dihydroxy-5-(methylthio)pent-1-en-3-one; 2,3-Diketo-5-methylthiopentyl-1-phosphate; 2-Hydroxy-3-keto-5-methylthiopentenyl-1-phosphate; N-Acyl-L-homoserine lactone; 5'-S-Methyl-5'-thioinosine; gamma-L-Glutamyl-L-2-aminobutyrate; Ophthalmate; S-Methyl-1-thio-D-xylulose 5-phosphate

The pathway described above: Cysteine and methionine metabolism - Hydra vulgaris (swiftwater hydra)
KEGG pathway hmg00270
Class: Metabolism > Amino acid metabolism

Cysteine and methionine are sulfur-containing amino acids. Cysteine is synthesized from serine through different pathways in different organism groups. In bacteria and plants, cysteine is converted from serine (via acetylserine) by transfer of hydrogen sulfide. In animals, methionine-derived homocysteine is used as sulfur source and its condensation product with serine (cystathionine) is converted to cysteine. Cysteine is metabolized to pyruvate in multiple routes. Methionine is an essential amino acid, which animals cannot synthesize. In bacteria and plants, methionine is synthesized from aspartate. S-Adenosylmethionine (SAM), synthesized from methionine and ATP, is a methyl group donor in many important transfer reactions including DNA methylation for regulation of gene expression. SAM may also be used to regenerate methionine in the methionine salvage pathway.

Modules complete in this genome
  Methionine degradation (M00035)
  Methionine salvage pathway (M00034)
  Cysteine biosynthesis, homocysteine + serine => cysteine (M00338)

Related pathways
  Glycolysis / Gluconeogenesis; Alanine, aspartate and glutamate metabolism; Glycine, serine and threonine metabolism; Valine, leucine and isoleucine biosynthesis; Taurine and hypotaurine metabolism; Glutathione metabolism; Pyruvate metabolism; Propanoate metabolism; Pantothenate and CoA biosynthesis; Terpenoid backbone biosynthesis; Sulfur metabolism
